Reactions with no subsystem in Microchloropsis gaditana (part 6 of 8)
Subsystem of 16bestgem Nannochloropsis gaditana, a genome-scale metabolic model of Microchloropsis gaditana. It holds 1110 reactions and 2412 genes.

667. phytoene synthase (RXN-13323)
   2 geranylgeranyl diphosphate → 15-cis-phytoene + 2 diphosphate  (cytosol)
   Genes: (Naga_100006g102) or (Naga_100052g15) or (Naga_100046g44)

668. phytoene dehydrogenase (RXN-11355)
   15-cis-phytoene + 2 a plastoquinone → 9,15,9'-tri-cis-ζ-carotene + 2 a plastoquinol  (cytosol)
   Genes: (Naga_100161g10) or (Naga_100142g6) or (Naga_100427g4)

669. RXN-13329
   H+ + 2-iminoacetate + H2O → glyoxylate + ammonium  (cytosol)

670. RXN-13334
   a 1-phosphatidyl-1D-myo-inositol 4-phosphate + H2O → a 1,2-diacyl-sn-glycerol + D-myo-inositol (1,4)-bisphosphate + H+  (cytosol)
   Genes: Naga_100007g61

671. SM synthase (2.7.8.27-RXN)
   a ceramide + a phosphatidylcholine ⇌ a sphingomyelin + a 1,2-diacyl-sn-glycerol  (cytosol)
   Genes: (Naga_100290g2 and Naga_100007g23) or (Naga_100007g23) or (Naga_100290g2)

672. neutral sphingomyelinase (SPHINGOMYELIN-PHOSPHODIESTERASE-RXN)
   a sphingomyelin + H2O → a ceramide + phosphocholine + H+  (cytosol)
   Genes: Naga_100029g11

673. RXN-21845
   a 1-phosphatidyl-1D-myo-inositol + a ceramide → a 1,2-diacyl-sn-glycerol + an inositol-phosphoceramide  (cytosol)
   Genes: (Naga_100007g23) or (Naga_100290g2) or (Naga_100290g2 and Naga_100007g23)

674. S-Adenosyl-L-methionine:uroporphyrin-III C-methyltransferase (RXN-13403)
   2 S-adenosyl-L-methionine + uroporphyrinogen-III → 2 S-adenosyl-L-homocysteine + precorrin-2 + H+  (cytosol)
   Genes: Naga_100695g1

675. eicosapentaenoyl-CoA hydrolase (RXN-13430)
   (5Z,8Z,11Z,14Z,17Z)-icosapentaenoyl-CoA + H2O → CoA + H+ + (5Z,8Z,11Z,14Z,17Z)-icosapentaenoate  (cytosol)
   Genes: Naga_100219g2

676. rxn11717 (RXN-13435)
   dihomo γ-linolenoyl-CoA + H2O → di-homo-γ-linolenate + CoA + H+  (cytosol)
   Genes: Naga_100219g2

677. RXN-13506
   3 dioxygen + 11-oxo-β-amyrin + 3 a reduced [NADPH-hemoprotein reductase] → glycyrrhetinate + 3 an oxidized [NADPH-hemoprotein reductase] + 4 H2O + H+  (cytosol)
   Genes: Naga_100006g75

678. RXN-13588
   3 S-adenosyl-L-methionine + [fructose-bisphosphate aldolase]-lysine → a [fructose-bisphosphate aldolase]-N6,N6,N6-trimethyl-L-lysine + 3 H+ + 3 S-adenosyl-L-homocysteine  (cytosol)
   Genes: (Naga_100082g25) or (Naga_100013g90) or (Naga_100644g2)

679. RXN-13684
   a mercapturate + H2O → an L-cysteine-S-conjugate + acetate  (cytosol)
   Genes: (Naga_100061g25) or (Naga_100156g2)

680. RXN-13685
   2 an oxidized adrenodoxin + NADPH → 2 a reduced adrenodoxin + NADP+ + H+  (cytosol)
   Genes: (Naga_100348g1) or (Naga_100169g18) or (Naga_100002g41) or (rps7 [Naga_1Chloroplast58]) or (Naga_100157g2)

681. l-gulonolactone oxidase (RXN-13689)
   L-gulono-1,4-lactone + dioxygen → hydrogen peroxide + H+ + L-ascorbate  (cytosol)
   Genes: (Naga_102637g1 and Naga_101180g1 and Naga_100031g37 and Naga_100102g9) or (Naga_100039g19) or (Naga_100126g4) or (Naga_100139g7)

682. RXN-12876
   L-ascorbate + 2 an oxidized c-type cytochrome → dehydroascorbate + 2 a reduced c-type cytochrome + 2 H+  (cytosol)

683. apocytochrome c peroxidase (CYTOCHROME-C-PEROXIDASE-RXN)
   hydrogen peroxide + 2 a reduced c-type cytochrome + 2 H+ → 2 H2O + 2 an oxidized c-type cytochrome  (cytosol)
   Genes: (Naga_100114g12) or (Naga_100005g10) or (Naga_101473g1 and Naga_101335g1) or (Naga_100028g24 and Naga_100199g1 and Naga_101233g2 and Naga_100525g2) or (Naga_100012g14)

684. ferrocytochrome-c:Fe3+ oxidoreductase (IRON--CYTOCHROME-C-REDUCTASE-RXN)
   Fe3+ + a reduced c-type cytochrome ⇌ Fe2+ + an oxidized c-type cytochrome  (cytosol)
   Genes: Naga_100029g35

685. l-galactono- -lactone dehydrogenase (RXN-13183)
   L-galactono-1,4-lactone + 4 an oxidized c-type cytochrome → 5 H+ + dehydroascorbate + 4 a reduced c-type cytochrome  (cytosol)
   Genes: (Naga_100087g11) or (Naga_102637g1 and Naga_101180g1 and Naga_100031g37 and Naga_100102g9) or (Naga_100010g51) or (Naga_101180g1) or (Naga_100031g37 and Naga_100102g9)

686. Fe(II):oxygen oxidoreductase (RXN0-1483)
   4 Fe2+ + 4 H+ + dioxygen → 4 Fe3+ + 2 H2O  (cytosol)
   Genes: Naga_100046g37

687. Fe(III):ascorbate oxidorectuctase (electron-translocating) (RXN-15598)
   L-ascorbate [cytosol] + Fe3+ [extracellular] → monodehydroascorbate radical [cytosol] + Fe2+ [extracellular]
   Genes: Naga_100061g28

688. 3-Hydroxy-2-methylpropanoyl-CoA hydrolase (RXN-13721)
   3-hydroxy-isobutanoyl-CoA + H2O → 3-hydroxy-isobutanoate + H+ + CoA  (cytosol)
   Genes: (Naga_100066g18) or (Naga_100004g153)

689. (R)-2-hydroxybutane-1,2,4-tricarboxylate hydro-lyase [(1R,2S)-1-hydroxybutane-1,2,4-tricarboxylate-forming] (RXN-13722)
   (2R)-homocitrate → (1R,2S)-homoisocitrate  (cytosol)
   Genes: (Naga_100145g3 and Naga_100048g8) or (Naga_100003g67)

690. RXN-13725
   S-adenosyl-L-methionine + thiobenzoate → (S)-methyl thiobenzoate + S-adenosyl-L-homocysteine + H+  (cytosol)
   Genes: Naga_100131g8

691. RXN-13726
   S-adenosyl-L-methionine + thiophenol → thioanisole + S-adenosyl-L-homocysteine  (cytosol)
   Genes: Naga_100131g8

692. RXN-13727
   S-adenosyl-L-methionine + furfuryl thiol → furfuryl methyl sulfide + S-adenosyl-L-homocysteine + H+  (cytosol)
   Genes: Naga_100131g8

693. sophorosyloxyfatty acid 6',6''-diacetate acetylesterase (RXN-13889)
   a sophorosyloxyfatty acid 6',6''-diacetate + H2O → a sophorosyloxyfatty acid O(6'')-acetate + acetate + H+  (cytosol)
   Genes: (Naga_100875g2) or (Naga_100717g1 and Naga_100929g1)

694. RXN-13890
   a sophorosyloxyfatty acid O(6'')-acetate + H2O → a sophorosyloxyfatty acid + acetate + H+  (cytosol)
   Genes: (Naga_100875g2) or (Naga_100717g1 and Naga_100929g1)

695. RXN-13944
   a hydroperoxy fatty acid + NADPH + H+ → a hydroxylated fatty acid + H2O + NADP+  (cytosol)
   Genes: Naga_100024g56

696. RXN-13961
   a 14α-methylsteroid + 3 dioxygen + 3 a reduced [NADPH-hemoprotein reductase] → a Δ14steroid + formate + 4 H2O + 3 an oxidized [NADPH-hemoprotein reductase] + H+  (cytosol)
   Genes: Naga_100403g3

697. ADAR1 (RXN-13997)
   H+ + an adenine34 in tRNA + H2O → a hypoxanthine 34 in tRNAs + ammonium  (cytosol)
   Genes: (Naga_100013g20) or (Naga_100108g12)

698. RXN-14024
   a nucleoside triphosphate + 2 H2O → 2 phosphate + 2 H+ + a nucleoside 5'-monophosphate  (cytosol)
   Genes: (Naga_100090g12) or (Naga_102661g1) or (Naga_100007g55)

699. aconitate hydratase, putative / citrate hydro-lyase/aconitase, putative (RXN-14047)
   citrate ⇌ D-threo-isocitrate  (cytosol)
   Genes: (Naga_100145g3 and Naga_100048g8) or (Naga_100003g67)

700. RXN-14056
   (R)-methylmalonate-semialdehyde ⇌ (S)-methylmalonate-semialdehyde  (cytosol)

701. 2',3'-Cyclic GMP 3'-nucleotidohydrolase (RXN-14064)
   guanosine 2',3'-cyclic monophosphate + H2O → guanosine 3'-monophosphate + H+  (cytosol)
   Genes: Naga_100040g44

702. Guanosine 3'-phosphate phosphohydrolase (RXN-14124)
   guanosine 3'-monophosphate + H2O → guanosine + phosphate  (cytosol)
   Genes: Naga_100041g12

703. glycerophosphoryl diester phosphodiesterase (RXN-14073)
   glycerophosphoglycerol + H2O → glycerol + sn-glycerol 3-phosphate + H+  (cytosol)
   Genes: (Naga_100019g73) or (Naga_100131g11 and Naga_100019g73) or (Naga_100131g11) or (Naga_100002g11)

704. 2',3'-Cyclic UMP 3'-nucleotidohydrolase (RXN-14091)
   uridine 2'3'-cyclic monophosphate + H2O → uridine 3'-monophosphate + H+  (cytosol)
   Genes: Naga_100040g44

705. Uridine 3'-monophosphate phosphohydrolase (RXN-14115)
   uridine 3'-monophosphate + H2O → uridine + phosphate  (cytosol)
   Genes: Naga_100041g12

706. GTP:uridine 5'-phosphotransferase (URKI-RXN)
   GTP + uridine → H+ + UMP + GDP  (cytosol)
   Genes: (Naga_100157g10) or (Naga_100082g17) or (Naga_100116g10) or (Naga_100119g11)

707. L-Arabitol:NAD+ 1-oxidoreductase (RXN-14102)
   L-arabinitol + NAD+ ⇌ L-arabinose + NADH + H+  (cytosol)
   Genes: Naga_100793g1

708. 2',3'-Cyclic CMP 3'-nucleotidohydrolase (RXN-14112)
   cytidine 2',3'-cyclic monophosphate + H2O → cytidine-3'-monophosphate + H+  (cytosol)
   Genes: Naga_100040g44

709. Cytidine 3'-phosphate phosphohydrolase (RXN-14090)
   H2O + cytidine-3'-monophosphate → cytidine + phosphate  (cytosol)
   Genes: Naga_100041g12

710. uridine kinase (CYTIDINEKIN-RXN)
   cytidine + GTP → H+ + CMP + GDP  (cytosol)
   Genes: (Naga_100157g10) or (Naga_100082g17) or (Naga_100116g10) or (Naga_100119g11)

711. 2',3'-Cyclic AMP 3'-nucleotidohydrolase (RXN-14113)
   adenosine 2',3'-cyclic monophosphate + H2O → H+ + adenosine 3'-monophosphate  (cytosol)
   Genes: Naga_100040g44

712. 3'-Adenosine monophosphate phosphohydrolase (RXN-14126)
   adenosine 3'-monophosphate + H2O → adenosine + phosphate  (cytosol)
   Genes: Naga_100041g12

713. pyruvate kinase (RXN-14117)
   phosphoenolpyruvate + GDP + H+ → pyruvate + GTP  (cytosol)
   Genes: (Naga_100197g3) or (Naga_100200g7) or (Naga_100072g23) or (Naga_100035g36) or (Naga_100069g7) or (Naga_100035g36 and Naga_100200g7) or (Naga_100029g9)

714. cytosine deaminase (RXN-14129)
   H+ + 5-fluorocytosine + H2O → 5-fluorouracil + ammonium  (cytosol)
   Genes: (Naga_100062g10 and Naga_100013g20) or (Naga_100062g10) or (Naga_100108g12)

715. glycerophosphoryl diester phosphodiesterase (RXN-14136)
   glycerophosphoserine + H2O → H+ + sn-glycerol 3-phosphate + L-serine  (cytosol)
   Genes: (Naga_100131g11 and Naga_100019g73) or (Naga_100019g73) or (Naga_100131g11) or (Naga_100002g11)

716. l-serine ammonia-lyase (4.3.1.17-RXN)
   L-serine → pyruvate + ammonium  (cytosol)
   Genes: (Naga_100174g2) or (Naga_100003g102) or (Naga_100586g1) or (Naga_100007g34) or (Naga_100272g2) or (Naga_100036g37) or (Naga_100201g13)

717. tryptophan synthetase (TRYPSYN-RXN)
   L-serine + (1S,2R)-1-C-(indol-3-yl)glycerol 3-phosphate → L-tryptophan + H2O + D-glyceraldehyde 3-phosphate  (cytosol)
   Genes: (Naga_100007g34) or (Naga_100586g1) or (Naga_100272g2) or (Naga_100155g8)

718. pyruvate kinase (RXN-14192)
   phosphoenolpyruvate + dADP + H+ → pyruvate + dATP  (cytosol)
   Genes: (Naga_100197g3) or (Naga_100072g23) or (Naga_100035g36) or (Naga_100200g7) or (Naga_100069g7) or (Naga_100035g36 and Naga_100200g7) or (Naga_100029g9)

719. cytosine deaminase (RXN-14197)
   5-methylcytosine + H2O + H+ → thymine + ammonium  (cytosol)
   Genes: (Naga_100108g12) or (Naga_100062g10 and Naga_100013g20) or (Naga_100062g10)

720. RXN-14198
   dCTP + 2 H2O → dCMP + 2 phosphate + 2 H+  (cytosol)
   Genes: (Naga_100090g12) or (Naga_100007g55)

721. RXN-14199
   dUTP + 2 H2O → dUMP + 2 phosphate + 2 H+  (cytosol)
   Genes: (Naga_100090g12) or (Naga_100007g55)

722. RXN-14200
   dTTP + 2 H2O → dTMP + 2 phosphate + 2 H+  (cytosol)
   Genes: (Naga_100090g12) or (Naga_100007g55)

723. GTP diphosphohydrolase (RXN-14201)
   GTP + 2 H2O → GMP + 2 phosphate + 2 H+  (cytosol)
   Genes: (Naga_100090g12) or (Naga_100007g55)

724. pyruvate kinase (RXN-14207)
   phosphoenolpyruvate + dGDP + H+ → pyruvate + dGTP  (cytosol)
   Genes: (Naga_100200g7) or (Naga_100072g23) or (Naga_100197g3) or (Naga_100069g7) or (Naga_100035g36 and Naga_100200g7) or (Naga_100029g9) or (Naga_100035g36)

725. dGTP triphosphohydrolase (DGTPTRIPHYDRO-RXN)
   H2O + dGTP → H+ + triphosphate + 2'-deoxyguanosine  (cytosol)
   Genes: Naga_101585g1

726. RXN-14208
   dGTP + 2 H2O → dGMP + 2 phosphate + 2 H+  (cytosol)
   Genes: (Naga_100090g12) or (Naga_100007g55)

727. 5 -nucleotidase domain-containing (RXN-14227)
   β-nicotinate D-ribonucleotide + H2O → β-D-ribosylnicotinate + phosphate  (cytosol)
   Genes: (Naga_100005g82) or (Naga_100431g2) or (Naga_100169g5) or (Naga_100029g5) or (Naga_100136g7) or (Naga_100260g7) or (Naga_100142g3)

728. RXN-14267
   N-acetyl-α-D-muramoyl-L-alanine(1-) + H2O → N-acetyl-D-muramate + L-alanine  (cytosol)
   Genes: Naga_100850g2

729. 5-amino-4-imidazolecarboxamide phosphoribosyltransferase (RXN-14270)
   5-amino-4-imidazolecarboxyamide + 5-phospho-α-D-ribose 1-diphosphate → 5-amino-1-(5-phospho-D-ribosyl)imidazole-4-carboxamide + diphosphate  (cytosol)
   Genes: (Naga_100342g3) or (Naga_100113g10)

730. RXN-14283
   maltoheptaose + H2O → maltohexaose + D-glucopyranose  (cytosol)
   Genes: (Naga_100017g38) or (Naga_100021g40) or (Naga_100013g26) or (Naga_100001g26)

731. Maltodextrin glucosidase (maltohexaose) (RXN-14282)
   maltohexaose + H2O → maltopentaose + D-glucopyranose  (cytosol)
   Genes: (Naga_100013g26) or (Naga_100017g38) or (Naga_100021g40) or (Naga_100001g26)

732. Maltodextrin glucosidase (maltopentaose) (RXN-14281)
   maltopentaose + H2O → maltotetraose + D-glucopyranose  (cytosol)
   Genes: (Naga_100017g38) or (Naga_100021g40) or (Naga_100013g26) or (Naga_100001g26)

733. RXN-14341
   a peptide with an internal Lys-Lys bond + H2O → a peptide with L-lysine-L-lysine at the C-terminal + a peptide  (cytosol)
   Genes: Naga_102078g1

734. RXN-14342
   a peptide with an internal L-Lys-L-Arg motif + H2O → a peptide with lysine-arginine at the C-terminal + a peptide  (cytosol)
   Genes: Naga_102078g1

735. rxn02265 (RXN-14396)
   preuroporphyrinogen → uroporphyrinogen-I + H2O  (cytosol)

736. uroporphyrinogen decarboxylase (RXN-10642)
   uroporphyrinogen-I + 4 H+ → coproporphyrinogen I + 4 CO2  (cytosol)
   Genes: (Naga_100096g24) or (Naga_100017g11) or (Naga_100003g83)

737. RXN-14455
   Cu+ [cytosol] + ATP [cytosol] + H2O [cytosol] → Cu+ [extracellular] + ADP [cytosol] + phosphate [cytosol] + H+ [cytosol]
   Genes: (Naga_100330g1) or (Naga_100001g23 and Naga_100001g24) or (Naga_102976g1 and Naga_102999g1) or (Naga_100415g5) or (Naga_100001g23) or (Naga_100001g24)

738. RXN-14549
   S-adenosyl-L-methionine + adenine2142 in 25S rRNA → N1-methyladenine2142 in 25S rRNA + S-adenosyl-L-homocysteine + H+  (cytosol)
   Genes: Naga_100009g2

739. RXN-14550
   S-adenosyl-L-methionine + adenine645 in 25S rRNA → N1-methyladenine645 in 25S rRNA + S-adenosyl-L-homocysteine + H+  (cytosol)
   Genes: Naga_100285g9

740. alpha-l-rhamnosidase (RXN-14574)
   dioscin + 2 H2O → 2 L-Rhamnose + 3-O-β-D-glucosyl-diosgenin  (cytosol)
   Genes: (Naga_100232g7) or (Naga_100136g2)

741. amidase (RXN-14727)
   propionamide + H2O → propanoate + ammonium  (cytosol)
   Genes: (Naga_100145g9) or (Naga_100011g27) or (Naga_100039g27) or (Naga_100017g24) or (Naga_100007g125) or (Naga_100009g66)

742. amidase (RXN-14728)
   H2O + acetamide → acetate + ammonium  (cytosol)
   Genes: (Naga_100145g9) or (Naga_100011g27) or (Naga_100039g27) or (Naga_100017g24) or (Naga_100007g125) or (Naga_100009g66)

743. RXN-14808
   aldehydo-L-arabinose ⇌ L-Arabinose  (cytosol)

744. RXN-14904
   α-D-ribofuranose ⇌ β-D-ribofuranose  (cytosol)

745. RXN-14906
   ATP + a [protein]-L-threonine → ADP + a [protein] L-threonine phosphate + H+  (cytosol)
   Genes: (Naga_100298g9) or (Naga_100129g16) or (Naga_100088g6) or (Naga_100006g100) or (Naga_100133g12) or (Naga_100349g1) or (Naga_100569g4) or (Naga_100154g1) or (Naga_100116g3) or (Naga_102264g1) or (Naga_101364g1) or (Naga_101738g1)

746. RXN0-1241 (RXN-14992)
   S-adenosyl-L-methionine + a [release factor]-L-glutamine → a [release factor]-N5-methyl-L-glutamine + S-adenosyl-L-homocysteine + H+  (cytosol)
   Genes: (Naga_100391g5) or (Naga_100646g2) or (Naga_100018g37) or (Naga_100155g5) or (Naga_100391g5 and Naga_101878g1) or (Naga_100015g72)

747. RXN-15041
   a D-aminoacyl-[tRNA] + H2O → a D-amino acid + an uncharged tRNA + H+  (cytosol)
   Genes: Naga_100015g36

748. RXN-15120
   S-adenosyl-L-methionine + an N-terminal-(A/S/P)PK-[protein] → S-adenosyl-L-homocysteine + an N-terminal-N-methyl-(A/S/P)PK-[protein] + H+  (cytosol)
   Genes: Naga_100002g5

749. RXN-15306
   S-adenosyl-L-methionine + 2,7-dihydroxy-5-methyl-1-naphthoate → S-adenosyl-L-homocysteine + 2-hydroxy-7-methoxy-5-methyl-1-naphthoate + H+  (cytosol)
   Genes: Naga_100174g5

750. alpha-D-Glucose 6-phosphate phosphohydrolase (RXN-15312)
   α-D-glucose 6-phosphate + H2O → α-D-glucopyranose + phosphate  (cytosol)
   Genes: Naga_100017g58

751. glucose isomerase (GLUCISOM-RXN)
   α-D-glucopyranose ⇌ α-D-fructofuranose  (cytosol)
   Genes: Naga_100041g45

752. RXN-15565
   an [E1 ubiquitin-activating enzyme]-S-ubiquitinyl-L-cysteine + an N-terminal amino acyl-[protein] → an N-terminal-monoubiquitinyl-[protein] + an [E1 ubiquitin-activating enzyme]-L-cysteine + H+  (cytosol)
   Genes: Naga_100018g37

753. RXN-15703
   pseudouridine 5'-phosphate + H2O → pseudouridine + phosphate  (cytosol)
   Genes: (Naga_100307g2) or (Naga_100491g3)

754. putative methyltransferase wbscr22 (RXN-15842)
   S-adenosyl-L-methionine + a guanine1575 in 18S tRNA → S-adenosyl-L-homocysteine + an N7-methylguanine1575 in 18S rRNA  (cytosol)
   Genes: (Naga_100247g8 and Naga_101270g2) or (Naga_100084g1) or (Naga_100260g1) or (Naga_100247g8) or (Naga_101270g2)

755. RXN-15843
   S-adenosyl-L-methionine + a cytosine2870 in 25S rRNA → S-adenosyl-L-homocysteine + a 5-methylcytosine2870 in 25S rRNA + H+  (cytosol)
   Genes: (Naga_100100g9) or (Naga_100012g60) or (Naga_100005g18) or (Naga_100011g37)

756. 16S rRNA (uracil1498-N3)-methyltransferase (RXN-15846)
   S-adenosyl-L-methionine + a uracil2634 in 25S rRNA → S-adenosyl-L-homocysteine + an N3-methyluracil2634 in 25S rRNA + H+  (cytosol)
   Genes: (Naga_100059g21) or (Naga_100008g122) or (Naga_100171g3) or (Naga_100004g175)

757. RXN-16001
   L-allo-threonine + NADP+ → aminoacetone + CO2 + NADPH  (cytosol)
   Genes: Naga_100013g81

758. monogalactosyldiacylglycerol synthase (RXN-16027)
   UDP-α-D-galactose + 1-oleoyl-2-palmitoyl-sn-glycerol ⇌ 1-18:1-2-16:0-monogalactosyldiacylglycerol + UDP + H+  (cytosol)
   Genes: (Naga_100799g1) or (Naga_100092g5)

759. RXN-1603
   a 2-acylglycerol → a 1-monoglyceride  (cytosol)

760. RXN-16030
   1-stearoyl-2-palmitoyl-sn-glycerol 3-phosphate + H2O ⇌ 1-stearoyl-2-palmitoyl-sn-glycerol + phosphate  (cytosol)
   Genes: (Naga_100004g39) or (Naga_101434g2) or (Naga_100038g41)

761. Acyl transferase/acyl hydrolase/lysophospholipase (RXN-16225)
   a 1-lysophosphatidylcholine + H2O → a carboxylate + sn-glycero-3-phosphocholine + H+  (cytosol)
   Genes: (Naga_100065g28) or (Naga_100007g103) or (Naga_100007g56) or (Naga_100017g37) or (Naga_100436g1) or (Naga_100055g28) or (Naga_100439g1) or (Naga_100040g9) or (Naga_100343g4) or (Naga_100012g87) or (Naga_100156g4) or (Naga_100017g25)

762. sulfatase modifying factor 1 (RXN-16226)
   a [sulfatase]-L-cysteine + dioxygen + 2 a thiol → a [sulfatase]-3-oxo-L-alanine + hydrogen sulfide + H2O + a disulfide  (cytosol)
   Genes: Naga_100038g20

763. alpha-l-rhamnosidase (RXN-16248)
   naringin + H2O → prunin + β-L-rhamnopyranose  (cytosol)
   Genes: (Naga_100232g7) or (Naga_100136g2)

764. alpha-l-rhamnosidase (RXN-16249)
   hesperidin + H2O → hesperitin-7-O-β-D-glucoside + β-L-rhamnopyranose  (cytosol)
   Genes: (Naga_100232g7) or (Naga_100136g2)

765. alpha-l-rhamnosidase (RXN-16250)
   p-nitrophenyl-α-L-rhamnopyranoside + H2O → 4-nitrophenol + β-L-rhamnopyranose + H+  (cytosol)
   Genes: (Naga_100232g7) or (Naga_100136g2)

766. RXN-16261
   a 1-phosphatidyl-1D-myo-inositol + H2O → a 1,2-diacyl-sn-glycerol + 1D-myo-inositol 1-monophosphate + H+  (cytosol)
   Genes: Naga_100007g61

767. mitogen-activated protein kinase kinase 6 (RXN-16317)
   ATP + a [mitogen-activated protein kinase]-L-tyrosine ⇌ a [mitogen-activated protein kinase] L-tyrosine phosphate + ADP + H+  (cytosol)
   Genes: (Naga_100045g17) or (Naga_100045g16 and Naga_100154g15 and Naga_100030g47) or (Naga_100020g24) or (Naga_100123g2) or (Naga_100414g5) or (Naga_100098g18) or (Naga_100030g47) or (Naga_100045g16) or (Naga_100260g4)

768. RXN-16322
   dioxygen + 3-aci-nitropropanoate → 3-oxopropanoate + nitrite + Unspecified__45__Degradation__45__Products_c  (cytosol)
   Genes: Naga_100001g171

769. RXN-16474
   biocytin + H2O → biotin + L-lysine  (cytosol)
   Genes: (Naga_100202g5 and Naga_100205g10) or (Naga_100202g5) or (Naga_100205g10)

770. acetyl-phosphate:L-lysine 6-N-acetyltransferase (LYSINE-N-ACETYLTRANSFERASE-RXN)
   L-lysine + acetyl phosphate → phosphate + H+ + N6-acetyl-L-lysine  (cytosol)
   Genes: (Naga_100843g2) or (Naga_100029g3) or (Naga_100168g10) or (Naga_100170g4)

771. L-lysine:[tRNAIle2]-cytidine34 ligase (AMP-forming) (RXN-1961)
   a cytidine34 in tRNAIle2 + L-lysine + ATP → a lysidine34 in tRNAIle2 + AMP + diphosphate + 2 H+  (cytosol)
   Genes: (Naga_100186g4) or (Naga_100551g1)

772. RXN-16759
   an apo-[LYS2 L-2-aminoadipyl-carrier-protein] + CoA → adenosine 3',5'-bisphosphate + a holo-[LYS2 L-2-aminoadipyl-carrier-protein] + H+  (cytosol)
   Genes: (Naga_100034g33 and Naga_100213g7) or (Naga_100067g13) or (Naga_100213g7) or (Naga_100034g33)

773. dolichyl-diphosphooligosaccharide-protein glycosyltransferase (RXN-16761)
   dolichyl diphosphooligosaccharide + a [protein]-L-asparagine ⇌ a dolichyl diphosphate + a [protein]-L-asparagine-[oligosaccharide] + H+  (cytosol)
   Genes: (Naga_101102g1 and Naga_103025g1) or (Naga_100062g29) or (Naga_100140g6) or (Naga_101009g2) or (Naga_100021g27) or (Naga_100096g14) or (Naga_100076g15) or (Naga_100114g11) or (Naga_100058g10) or (Naga_100002g45)

774. RXN-16765
   NADPH → 1,2-dihydro-β-NADP  (cytosol)

775. RXN-16938
   peptidoglycan dimer with pentapeptide stems (meso-diaminopimelate containing) + H2O → peptidoglycan dimer with a single pentapeptide stem (meso-diaminopimelate containing) + L-alanyl-γ-D-glutamyl-meso-2,6-diaminopimeloyl-D-alanyl-D-alanine  (cytosol)
   Genes: Naga_100850g2

776. sterol 3-beta-glucosyltransferase (RXN-16975)
   UDP-α-D-glucose + ergosterol → H+ + ergosterol 3-O-β-D-glucoside + UDP  (cytosol)
   Genes: Naga_100022g16

777. RXN-17127
   a [lipoyl-carrier protein]-L-lysine + (R)-lipoate + ATP → a [lipoyl-carrier protein]-N6-[(R)-lipoyl]-L-lysine + AMP + diphosphate + H+  (cytosol)
   Genes: (Naga_100014g80 and Naga_100773g2) or (Naga_100052g24) or (Naga_100466g2) or (Naga_100004g150)

778. RXN-17426
   geranylgeranyl bacteriochlorophyllide a + 3 NADPH + 3 H+ → bacteriochlorophyll a + 3 NADP+  (cytosol)
   Genes: Naga_100207g6

779. RXN-17427
   geranylgeranyl bacteriopheophytin + 3 NADPH + 3 H+ → bacteriopheophytin a + 3 NADP+  (cytosol)
   Genes: Naga_100207g6

780. geranylgeranyl reductase (RXN-17428)
   3 H+ + geranylgeranyl chlorophyll a + 3 NADPH → chlorophyll a + 3 NADP+  (cytosol)
   Genes: Naga_100207g6

781. RXN-17483
   geranylgeranyl bacteriochlorophyllide b + 3 NADPH + 3 H+ → bacteriochlorophyll b + 3 NADP+  (cytosol)
   Genes: Naga_100207g6

782. RXN-17511
   glyoxal + dioxygen + H2O → glyoxylate + hydrogen peroxide + H+  (cytosol)
   Genes: (Naga_100135g2) or (Naga_101780g1)

783. farnesyltransferase beta subunit (RXN-17573)
   a protein that ends with a CaaX sequence + (2E,6E)-farnesyl diphosphate → a farnesylated protein that ends with a CaaX sequence + diphosphate  (cytosol)
   Genes: (Naga_100556g2) or (Naga_100014g62) or (Naga_100941g3)

784. caax prenyl protease 1 (RXN-11698)
   a farnesylated protein that ends with a CaaX sequence + H2O → a [protein] C-terminal S-farnesyl-L-cysteine + a tripeptide  (cytosol)
   Genes: Naga_100001g207

785. protein-s-isoprenylcysteine o-methyltransferase (2.1.1.100-RXN)
   S-adenosyl-L-methionine + a [protein] C-terminal S-farnesyl-L-cysteine → a [protein] C-terminal S-farnesyl-L-cysteine methyl ester + S-adenosyl-L-homocysteine  (cytosol)
   Genes: (Naga_100017g23) or (Naga_100203g7)

786. RXN-17607
   2-hydroxy-2-methylpropanenitrile + 2 H2O ⇌ 2-hydroxy-2-methylpropanoate + ammonium  (cytosol)
   Genes: (Naga_100008g12) or (Naga_100941g2)

787. amidase (RXN-17608)
   2-hydroxyisobutyramide + H2O → 2-hydroxy-2-methylpropanoate + ammonium  (cytosol)
   Genes: (Naga_100145g9) or (Naga_100011g27) or (Naga_100039g27) or (Naga_100017g24) or (Naga_100007g125) or (Naga_100009g66)

788. RXN-17627
   hydroxyacetone + dioxygen + a reduced [NADPH-hemoprotein reductase] → methylglyoxal + 2 H2O + an oxidized [NADPH-hemoprotein reductase]  (cytosol)
   Genes: (Naga_100006g75) or (Naga_100005g26)

789. glyoxalase domain-containing protein 4 (GLYOXIII-RXN)
   methylglyoxal + H2O → (R)-lactate + H+  (cytosol)
   Genes: (Naga_100075g27) or (Naga_100106g12) or (Naga_100773g3) or (Naga_100351g2)

790. RXN-17510
   methylglyoxal + dioxygen + H2O → pyruvate + hydrogen peroxide + H+  (cytosol)
   Genes: Naga_101780g1

791. RXN-17631
   methylglyoxal + a [protein]-L-lysine → an N6-(1-hydroxy-2-oxopropyl)-[protein]-L-lysine + H+  (cytosol)

792. RXN-17632
   an N6-(1-hydroxy-2-oxopropyl)-[protein]-L-lysine + H2O → a [protein]-L-lysine + (R)-lactate  (cytosol)
   Genes: (Naga_100010g96) or (Naga_100773g3)

793. 2.3.2.13-RXN
   a [protein]-L-glutamine + a [protein]-L-lysine → a protein with an N6-(γ-glutamyl)-L-lysine crosslink + ammonium  (cytosol)
   Genes: (Naga_100052g13) or (Naga_100090g8)

794. RXN-19355
   an [E2 ubiquitin-conjugating enzyme]-S-ubiquitinyl-L-cysteine + a [protein]-L-lysine → an [E2 ubiquitin-conjugating enzyme]-L-cysteine + a [protein]-N6-monoubiquitinyl-L-lysine + H+  (cytosol)
   Genes: (Naga_100011g90) or (Naga_100035g6) or (Naga_100007g69) or (Naga_100247g8) or (Naga_100284g3) or (Naga_100247g8 and Naga_101270g2) or (Naga_100003g78) or (Naga_100107g12) or (Naga_101270g2) or (Naga_100978g2 and Naga_100388g2) or (Naga_100256g7)

795. ubiquitin carboxyl-terminal hydrolase 3 (3.4.19.12-RXN)
   a [protein]-N6-monoubiquitinyl-L-lysine + H2O → a [protein]-L-lysine + a [ubiquitin] C-terminal glycine  (cytosol)
   Genes: (Naga_100015g25) or (Naga_100244g2) or (Naga_100002g61) or (Naga_101532g1) or (Naga_100018g10) or (Naga_100013g7) or (Naga_100676g3) or (Naga_100025g29) or (Naga_100579g1) or (Naga_100205g2) or (Naga_101372g2) or (Naga_100013g5) or (Naga_100171g2) or (Naga_100011g85) or (Naga_100016g49) or (Naga_100002g33) or (Naga_100025g24) or (Naga_100097g2) or (Naga_100098g12) or (Naga_100047g42) or (Naga_100059g4) or (Naga_101305g1 and Naga_100160g1) or (Naga_100176g3) or (Naga_100014g49) or (Naga_100020g51) or (Naga_100696g1) or (Naga_100086g15) or (Naga_100062g33) or (Naga_100010g16) or (Naga_100086g18) or (Naga_102446g1) or (Naga_100069g8) or (Naga_100086g17) or (Naga_100040g4) or (Naga_101182g1) or (Naga_100639g1 and Naga_100047g28) or (Naga_100220g6) or (Naga_100392g3) or (Naga_100034g48) or (Naga_100060g17) or (Naga_101279g2) or (Naga_100624g2) or (Naga_100587g2) or (Naga_100002g47) or (Naga_100002g84 and Naga_100002g81 and Naga_100006g104 and Naga_100023g23) or (Naga_100032g40) or (Naga_100244g10) or (Naga_100280g7 and Naga_100065g16) or (Naga_100053g31) or (Naga_100047g28) or (Naga_100201g11) or (Naga_100010g61) or (Naga_101092g1) or (Naga_100101g4) or (Naga_100023g11) or (Naga_100004g1) or (Naga_100086g15 and Naga_100040g4) or (Naga_100200g3) or (Naga_101434g2) or (Naga_100873g1) or (Naga_100587g2 and Naga_100579g1) or (Naga_102178g1 and Naga_102403g1 and Naga_102454g1) or (Naga_100088g2)

796. RXN-17630
   H2O + an Nω-(1-hydroxy-2-oxopropyl)-[protein]-L-arginine → a [protein]-L-arginine + (R)-lactate + H+  (cytosol)
   Genes: (Naga_100010g96) or (Naga_100773g3)

797. RXN-16890
   S-adenosyl-L-methionine + a [protein]-L-arginine → S-adenosyl-L-homocysteine + [protein]-N5-methyl-L-arginine + H+  (cytosol)
   Genes: Naga_100052g36

798. RXN-17120
   2 S-adenosyl-L-methionine + a [protein]-L-arginine → 2 S-adenosyl-L-homocysteine + a [protein]-Nω,N'ω-dimethyl-L-arginine + 2 H+  (cytosol)
   Genes: (Naga_100039g21) or (Naga_101185g2) or (Naga_100004g172) or (Naga_100010g102) or (Naga_100019g75) or (Naga_100536g1)

799. RXN-17121
   2 S-adenosyl-L-methionine + a [protein]-L-arginine → 2 S-adenosyl-L-homocysteine + a [protein]-Nω,Nω-dimethyl-L-arginine + 2 H+  (cytosol)
   Genes: (Naga_100005g6) or (Naga_100060g20) or (Naga_100139g13) or (Naga_100010g50) or (Naga_100174g5) or (Naga_100019g75) or (Naga_100536g1) or (Naga_100010g23) or (Naga_100010g102)

800. dihydrokaempferol 4-reductase (RXN-17678)
   a (2R,3R)-dihydroflavonol + NADPH + H+ → a (2R,3S,4S)-leucoanthocyanidin + NADP+  (cytosol)
   Genes: Naga_100058g21 and Naga_101246g1 and Naga_100008g75 and Naga_102087g1

801. RXN-17700
   a 6-sulfo-α-D-quinovosyl diacylglycerol + H2O → 6-sulfo-α-D-quinovose + a 1,2-diglyceride  (cytosol)
   Genes: Naga_100114g11

802. sodium transport out via ABC system (RXN-17739)
   ATP [cytosol] + H2O [cytosol] + Na+ [cytosol] → ADP [cytosol] + phosphate [cytosol] + Na+ [extracellular] + H+ [cytosol]
   Genes: (Naga_100527g1 and Naga_100362g4 and Naga_100574g1) or (Naga_100574g1) or (Naga_100527g1)

803. alpha-galactosidase (RXN-17754)
   melibionate + H2O → α-D-galactopyranose + D-gluconate  (cytosol)
   Genes: Naga_100003g150

804. alpha-galactosidase (RXN-17830)
   p-nitrophenyl-α-D-galactopyranoside + H2O → Galactose + 4-nitrophenol + H+  (cytosol)
   Genes: (Naga_100093g14) or (Naga_100003g150)

805. RXN-17912
   a [DNA]-(3')-diphospho-(5')-guanosine + H2O → a [DNA]-nucleotide-3'-phosphate + GMP + 2 H+  (cytosol)
   Genes: Naga_100107g6

806. RXN-17913
   an adenosine-5'-diphospho-5'-[DNA] + H2O → AMP + a 5'-phospho-[DNA] + 2 H+  (cytosol)
   Genes: Naga_100107g6

807. RXN-17914
   an adenosine-5'-diphospho-5'-(ribonucleotide)-[DNA] + H2O → AMP + a 5'-phospho-(ribonucleotide)-[DNA] + 2 H+  (cytosol)
   Genes: Naga_100107g6

808. RXN-17915
   guaosine-5'-diphospho-5'-[DNA] + H2O → GMP + a 5'-phospho-[DNA] + 2 H+  (cytosol)
   Genes: Naga_100107g6

809. RXN-17966
   (R)-mandelonitrile + dioxygen → benzoyl cyanide + hydrogen peroxide  (cytosol)
   Genes: Naga_100040g2 and Naga_100225g10

810. RXN-17997
   diphosphate + ADP-D-ribose → ATP + D-ribose 5-phosphate + H+  (cytosol)
   Genes: Naga_100105g12

811. RXN-18031
   carbonic acid ⇌ hydrogencarbonate + H+  (cytosol)

812. cyanate hydratase (RXN-12893)
   cyanate + hydrogencarbonate + 3 H+ → ammonium + 2 CO2  (cytosol)
   Genes: Naga_100490g4

813. RXN-18032
   hydrogencarbonate ⇌ carbonate + H+  (cytosol)

814. carbamoyl-phosphate synthase (RXN-22735)
   2 ATP + hydrogencarbonate + ammonia → 2 ADP + phosphate + carbamoyl phosphate + H+  (cytosol)
   Genes: (Naga_100042g26) or (Naga_100008g37) or (Naga_100020g58)

815. RXN-17753
   carbamoyl phosphate → cyanate + phosphate + H+  (cytosol)

816. Gamma-glutamyltranspeptidase (RXN-18093)
   γ-glutamyl-p-nitroanilide + glycyl-glycine → 4-nitroaniline + γ-L-glutamyl-glycylglycine  (cytosol)
   Genes: Naga_100487g2

817. RXN-18196
   a 2-[(ω-methylsulfanyl)alkyl]malate ⇌ a 3-[(ω-methylsulfanyl)alkyl]malate  (cytosol)
   Genes: Naga_100877g4

818. RXN-18211
   3-ethyl-2-oxosuccinate + H+ → 2-oxovalerate + CO2  (cytosol)

819. RXN-18212
   L-djenkolate + H2O → S-(sulfanylmethyl)-L-cysteine + pyruvate + ammonium  (cytosol)
   Genes: (Naga_100126g2) or (Naga_100019g9) or (Naga_100535g3) or (Naga_100119g11) or (Naga_100535g3 and Naga_100573g3) or (Naga_100927g1)

820. RXN-18229
   3-phenylpropionitrile + 2 H2O → 3-phenylpropanoate + ammonium  (cytosol)
   Genes: (Naga_100008g12) or (Naga_100941g2)

821. RXN-18266
   UDP-α-D-galactose + an N-acetyl-α-D-galactosaminide → a type 3 histo-blood group antigen precursor disaccharide + UDP + H+  (cytosol)
   Genes: (Naga_100826g2) or (Naga_101387g1) or (Naga_100025g38)

822. CMP-N-acetylneuraminate:glycano-1,3-(N-acetyl-alpha-D-galactosaminyl)-glycoprotein alpha-2,6-N-acetylneuraminyltransferase (2.4.99.3-RXN)
   CMP-N-acetyl-β-neuraminate + a type 3 histo-blood group antigen precursor disaccharide → an N-acetyl-α-neuraminyl-(2->3)-β-D-galactosyl-(1->3)-N-acetyl-α-D-galactosaminyl-R + CMP + H+  (cytosol)
   Genes: Naga_100080g26

823. dihydrofolate reductase (RXN-18357)
   a folate + NADPH + H+ → a 7,8-dihydrofolate + NADP+  (cytosol)
   Genes: (Naga_100047g14) or (Naga_100064g17) or (Naga_100065g11) or (Naga_101645g1)

824. RXN-18364
   (2Z,4Z)-2-chloro-3-hydroxyhexa-2,4-dienedioate ⇌ 5-chloromaleylacetate  (cytosol)

825. RXN-18370
   myristoyl-CoA + L-carnitine ⇌ O-myristoyl-L-carnitine + CoA  (cytosol)
   Genes: (Naga_100262g4) or (Naga_100158g7)

826. RXN-18371
   decanoyl-CoA + L-carnitine ⇌ O-decanoyl-L-carnitine + CoA  (cytosol)
   Genes: (Naga_100158g7) or (Naga_100262g4)

827. RXN-18372
   stearoyl-CoA + L-carnitine ⇌ O-stearoyl-L-carnitine + CoA  (cytosol)
   Genes: (Naga_100158g7) or (Naga_100262g4)

828. RXN-18373
   lauroyl-CoA + L-carnitine ⇌ O-lauroyl-L-carnitine + CoA  (cytosol)
   Genes: (Naga_100158g7) or (Naga_100262g4)

829. formamidopyrimidine-dna glycosylase (RXN-18435)
   a 7,8-dihydro-8-oxoguanine in DNA + H2O → 7,8-dihydro-8-oxoguanine + a 5'-phospho-[DNA] + a [DNA]-nucleotide-3'-phosphate + 4-oxo-2-pentenal + 2 H+  (cytosol)
   Genes: (Naga_100031g39) or (Naga_100311g1) or (Naga_101006g3) or (Naga_100391g3) or (Naga_100052g18)

830. riboflavin kinase (RXN-18510)
   roseoflavin + ATP → roseoflavin 5'-phosphate + ADP + H+  (cytosol)
   Genes: (Naga_100527g2) or (Naga_100022g30) or (Naga_100527g2 and Naga_100022g30) or (Naga_100491g3)

831. fad synthetase (RXN-18511)
   roseoflavin 5'-phosphate + ATP + H+ → roseoflavin adenine dinucleotide + diphosphate  (cytosol)
   Genes: (Naga_100147g8) or (Naga_100527g2) or (Naga_100022g30) or (Naga_100878g1 and Naga_100310g1) or (Naga_100527g2 and Naga_100022g30) or (Naga_100491g3) or (Naga_100310g1) or (Naga_100878g1 and Naga_100310g1 and Naga_100147g8)

832. RXN-18910
   Man8(GlcNAc)2-[protein] (isomer 8A1,2,3B1,3) + 3 H2O → Man5(GlcNAc)2-[protein] (isomer 5A1,2) + 3 β-D-mannopyranose  (cytosol)
   Genes: (Naga_101044g2) or (Naga_100011g24) or (Naga_100005g17) or (Naga_100003g84) or (Naga_100554g5) or (Naga_100056g13) or (Naga_100761g1) or (Naga_101290g1 and Naga_101437g1)

833. RXN-18911
   Man9GlcNAc2-[protein] (isomer 9A1,2,3B1,2,3) + 4 H2O → Man5(GlcNAc)2-[protein] (isomer 5A1,2) + 4 β-D-mannopyranose  (cytosol)
   Genes: (Naga_100011g24) or (Naga_100056g13) or (Naga_101044g2) or (Naga_100554g5) or (Naga_100005g17) or (Naga_100003g84) or (Naga_100761g1) or (Naga_101290g1 and Naga_101437g1)

834. peptide-n4-(n-acetyl-beta- glucosaminyl)asparagine amidase a (RXN-18912)
   Man9GlcNAc2-[protein] (isomer 9A1,2,3B1,2,3) + H2O → a [protein]-L-aspartate + α-D-Man-(1→2)-α-D-Man-(1→2)-α-D-Man-(1→3)-[α-D-Man-(1→2)-α-D-Man-(1→3)-[α-D-Man-(1→2)-α-D-Man-(1→6)]-α-D-Man-(1→6)]-β-D-Man-(1→4)-β-D-GlcNAc-(1→4)-α-D-glucosaminylamine  (cytosol)
   Genes: (Naga_100004g111) or (Naga_100332g2) or (Naga_100044g19) or (Naga_100044g29) or (Naga_100545g5 and Naga_100447g1) or (Naga_100044g29 and Naga_100332g2) or (Naga_100024g58)